Phylloquinone biosynthesis

Organism: Aegilops umbellulata
Source: Plant Reactome R-AUM-1119498; GO: phylloquinone biosynthetic process (GO:0042372)

Inferred computationally, by protein orthology, from the curated rice pathway; names of forms and residue numbers follow that pathway's proteins.

Parent pathway: Cofactor biosyntheses

Steps:

1. 4-(2'-carboxyphenyl)-4-oxobutyryl-CoA->coenzyme A+1,4-dihydroxy-2-naphthoate
Inputs: 4-(2'-carboxyphenyl)-4-oxobutyryl-CoA [cytoplasm]
Outputs: CoA-SH [plastid stroma] + 1,4-dihydroxy-2-naphthoate [plastid stroma]
Catalyst: AeUmb.TA1851.r1.3UG0014130 [plastid stroma]
Where:
  CoA-SH = coenzyme A(4-)
  1,4-dihydroxy-2-naphthoate = 1,4-dihydroxy-2-naphthoic acid

Members (1): AeUmb.TA1851.r1.3UG0014130